Organism: Homo sapiens
Modification: phosphorylation
Evidence: text mining, prediction, high-throughput screens or automatic expansion of pathway diagrams; not curated as such by hand; the effect may be indirect

Proteins and sites reported downstream:
1. EGFR: Tyr869 [REACH; PMID 34991250]; Tyr1092 [REACH, Sparser; PMID 28325761]; Tyr1125 [REACH; PMID 28325761]
2. SRC: Tyr419 [REACH; PMID 34991250]

Upstream protein: AHR
Protein name: Aryl hydrocarbon receptor